Pathway: Alanine, aspartate and glutamate metabolism - Coniophora puteana
KEGG pathway cput00250
Organism: Coniophora puteana (Eukaryotes > Fungi > Basidiomycetes > Agaricomycetes)
The steps and any description are KEGG's general ones. This genome's genes are matched to them by orthology.
Class: Metabolism > Amino acid metabolism

## GABA (gamma-Aminobutyrate) shunt (module M00027, complete in this genome)
1. L-Glutamate => 4-Aminobutanoate. L-Glutamate <=> 4-Aminobutanoate + CO2 (R00261, EC 4.1.1.15). Catalysed by glutamate decarboxylase: CONPUDRAFT_135071.
2. 4-Aminobutanoate <=> Succinate semialdehyde. 4-Aminobutanoate + 2-Oxoglutarate <=> Succinate semialdehyde + L-Glutamate (R01648, EC 2.6.1.19). Catalysed by 4-aminobutyrate aminotransferase: CONPUDRAFT_51658.
3. Succinate semialdehyde => Succinate. Succinate semialdehyde + NAD+ + H2O <=> Succinate + NADH + H+ (R00713, EC 1.2.1.16). Catalysed by succinate-semialdehyde dehydrogenase / glutarate-semialdehyde dehydrogenase: CONPUDRAFT_168828. Alternatively: Succinate semialdehyde + NADP+ + H2O <=> Succinate + NADPH + H+ (R00714, EC 1.2.1.16, 1.2.1.79). Catalysed by succinate-semialdehyde dehydrogenase / glutarate-semialdehyde dehydrogenase: CONPUDRAFT_168828.

## Further reactions
- L-Glutamate <=> Ammonia + 2-Oxoglutarate. L-Glutamate + NAD+ + H2O <=> 2-Oxoglutarate + Ammonia + NADH + H+ (R00243, EC 1.4.1.2). Catalysed by glutamate dehydrogenase: CONPUDRAFT_56097.
- L-Glutamine + 2-Oxoglutarate => L-Glutamate. 2 L-Glutamate + NAD+ <=> L-Glutamine + 2-Oxoglutarate + NADH + H+ (R00093, EC 1.4.1.14). Catalysed by glutamate synthase (NADH): CONPUDRAFT_80026.
- L-Glutamate => L-Glutamine. ATP + L-Glutamate + Ammonia <=> ADP + Orthophosphate + L-Glutamine (R00253, EC 6.3.1.2). Catalysed by glutamine synthetase: CONPUDRAFT_49015, CONPUDRAFT_81667.
- L-Glutamine => Ammonia + L-Glutamate. L-Glutamine + H2O <=> L-Glutamate + Ammonia (R00256, EC 6.3.5.5). Catalysed by carbamoyl-phosphate synthase large subunit: CONPUDRAFT_57746; carbamoyl-phosphate synthase small subunit: CONPUDRAFT_53089; carbamoyl-phosphate synthase / aspartate carbamoyltransferase: CONPUDRAFT_109182.
- L-Glutamine => Carbamoyl phosphate. 2 ATP + L-Glutamine + HCO3- + H2O <=> 2 ADP + Orthophosphate + L-Glutamate + Carbamoyl phosphate (R00575, EC 6.3.5.5). Catalysed by carbamoyl-phosphate synthase large subunit: CONPUDRAFT_57746; carbamoyl-phosphate synthase small subunit: CONPUDRAFT_53089; carbamoyl-phosphate synthase / aspartate carbamoyltransferase: CONPUDRAFT_109182.
- 2-Oxoglutaramate => 2-Oxoglutarate. 2-Oxoglutaramate + H2O <=> 2-Oxoglutarate + Ammonia (R00269, EC 3.5.1.3). Catalysed by omega-amidase: CONPUDRAFT_79944.
- L-Glutamine => D-Glucosamine 6-phosphate. L-Glutamine + D-Fructose 6-phosphate <=> L-Glutamate + D-Glucosamine 6-phosphate (R00768, EC 2.6.1.16). Catalysed by glutamine---fructose-6-phosphate transaminase (isomerizing): CONPUDRAFT_156620.
- L-Glutamine => 5-Phosphoribosylamine. 5-Phosphoribosylamine + Diphosphate + L-Glutamate <=> L-Glutamine + 5-Phospho-alpha-D-ribose 1-diphosphate + H2O (R01072, EC 2.4.2.14). Catalysed by amidophosphoribosyltransferase: CONPUDRAFT_134782.
- (S)-1-Pyrroline-5-carboxylate <=> L-Glutamate. (S)-1-Pyrroline-5-carboxylate + NAD+ + 2 H2O <=> L-Glutamate + NADH + H+ (R00707, EC 1.2.1.88). Catalysed by 1-pyrroline-5-carboxylate dehydrogenase: CONPUDRAFT_84843.
- (S)-1-Pyrroline-5-carboxylate <=> L-Glutamate. (S)-1-Pyrroline-5-carboxylate + NADP+ + 2 H2O <=> L-Glutamate + NADPH + H+ (R00708, EC 1.2.1.88). Catalysed by 1-pyrroline-5-carboxylate dehydrogenase: CONPUDRAFT_84843.
- L-Alanine <=> Pyruvate. L-Alanine + 2-Oxoglutarate <=> Pyruvate + L-Glutamate (R00258, EC 2.6.1.2). Catalysed by alanine transaminase: CONPUDRAFT_83126.
- L-Alanine => Pyruvate. L-Alanine + Glyoxylate <=> Pyruvate + Glycine (R00369, EC 2.6.1.44). Catalysed by alanine-glyoxylate transaminase / serine-glyoxylate transaminase / serine-pyruvate transaminase: CONPUDRAFT_83486.
- 2-Oxosuccinamate => Oxaloacetate. 2-Oxosuccinamate + H2O <=> Oxaloacetate + Ammonia (R00348, EC 3.5.1.3). Catalysed by omega-amidase: CONPUDRAFT_79944.
- L-Aspartate <=> Oxaloacetate. L-Aspartate + 2-Oxoglutarate <=> Oxaloacetate + L-Glutamate (R00355, EC 2.6.1.1). Catalysed by aspartate aminotransferase, cytoplasmic: CONPUDRAFT_117448; aspartate aminotransferase, mitochondrial: CONPUDRAFT_78940.
- D-Aspartate => Oxaloacetate. D-Aspartate + H2O + Oxygen <=> Oxaloacetate + Ammonia + Hydrogen peroxide (R00359, EC 1.4.3.1). Catalysed by D-aspartate oxidase: CONPUDRAFT_146163.
- L-Asparagine => L-Aspartate. L-Asparagine + H2O <=> L-Aspartate + Ammonia (R00485, EC 3.5.1.1). Catalysed by L-asparaginase / beta-aspartyl-peptidase: CONPUDRAFT_100991.
- L-Aspartate <=> L-Asparagine. ATP + L-Aspartate + L-Glutamine + H2O <=> AMP + Diphosphate + L-Asparagine + L-Glutamate (R00578, EC 6.3.5.4). Catalysed by asparagine synthase (glutamine-hydrolysing): CONPUDRAFT_134856.
- L-Aspartate => N6-(1,2-Dicarboxyethyl)-AMP. GTP + IMP + L-Aspartate <=> GDP + Orthophosphate + N6-(1,2-Dicarboxyethyl)-AMP (R01135, EC 6.3.4.4). Catalysed by adenylosuccinate synthase: CONPUDRAFT_96940.
- N6-(1,2-Dicarboxyethyl)-AMP => Fumarate. N6-(1,2-Dicarboxyethyl)-AMP <=> Fumarate + AMP (R01083, EC 4.3.2.2). Catalysed by adenylosuccinate lyase: CONPUDRAFT_112690.
- L-Aspartate => N-Carbamoyl-L-aspartate. Carbamoyl phosphate + L-Aspartate <=> Orthophosphate + N-Carbamoyl-L-aspartate (R01397, EC 2.1.3.2). Catalysed by carbamoyl-phosphate synthase / aspartate carbamoyltransferase: CONPUDRAFT_109182.
- L-Aspartate => N-(L-Arginino)succinate. ATP + L-Citrulline + L-Aspartate <=> AMP + Diphosphate + N-(L-Arginino)succinate (R01954, EC 6.3.4.5). Catalysed by argininosuccinate synthase: CONPUDRAFT_155703.
- N-(L-Arginino)succinate => Fumarate. N-(L-Arginino)succinate <=> Fumarate + L-Arginine (R01086, EC 4.3.2.1). Catalysed by argininosuccinate lyase: CONPUDRAFT_117455.

## Compounds on the reference map, across all species
Ammonia; Pyruvate; L-Glutamate; 2-Oxoglutarate; Oxaloacetate; L-Alanine; Succinate; L-Aspartate; L-Glutamine; Fumarate; L-Asparagine; Citrate; Carbamoyl phosphate; Succinate semialdehyde; 4-Aminobutanoate; D-Glucosamine 6-phosphate; D-Aspartate; N-Carbamoyl-L-aspartate; 2-Oxoglutaramate; N-Acetyl-L-aspartate; 2-Oxosuccinamate; 5-Phosphoribosylamine; N-(L-Arginino)succinate; N6-(1,2-Dicarboxyethyl)-AMP; (S)-1-Pyrroline-5-carboxylate; N-Acetylaspartylglutamate; beta-Citryl-L-glutamate; N-Acetylaspartylglutamylglutamate

## Modules complete in this genome
- GABA (gamma-Aminobutyrate) shunt (M00027)

## Related pathways
- Glycolysis / Gluconeogenesis; Citrate cycle (TCA cycle); Arginine biosynthesis; Purine metabolism; Pyrimidine metabolism; Glycine, serine and threonine metabolism; Monobactam biosynthesis; Lysine biosynthesis; Arginine and proline metabolism; Histidine metabolism; beta-Alanine metabolism; Cyanoamino acid metabolism; D-Amino acid metabolism; Glutathione metabolism; Amino sugar and nucleotide sugar metabolism; Pyruvate metabolism; Glyoxylate and dicarboxylate metabolism; Butanoate metabolism; C5-Branched dibasic acid metabolism; Nicotinate and nicotinamide metabolism; Pantothenate and CoA biosynthesis; Porphyrin metabolism; Nitrogen metabolism
